Organism: Sphingobium chungbukense. Proteins placed by automatic annotation (unreviewed entries).

Member: tRNA (guanine(46)-N(7))-methyltransferase (EC 2.1.1.33). Genes: trmB (YP76_15740, A0A0M3AQ55)
  guanosine(46) in tRNA + S-adenosyl-L-methionine = N(7)-methylguanosine(46) in tRNA + S-adenosyl-L-homocysteine [RHEA:42708]

Pathway: N(7)-methylguanine-tRNA biosynthesis (trna modification) in Sphingobium chungbukense.
